Organism: Sphingobacterium paludis. Proteins placed by automatic annotation (unreviewed entries).

Sub-pathway: glycine from L-threonine
Step 2 of 2: glycine C-acetyltransferase (EC 2.3.1.29). Genes: kbl (B0I21_103131, A0A4R7D6N9)
  glycine + acetyl-CoA = (2S)-2-amino-3-oxobutanoate + CoA [RHEA:20736]

Pathway: L-threonine degradation via oxydo-reductase pathway (amino-acid degradation) in Sphingobacterium paludis.
